# Tbc1d23
Organism: Rattus norvegicus (translated from human by orthology)
Identifier: D4AAH9

Regulation collected from pathway and interaction resources:
1. Signalling regulators without a cited paper, each acts on Tbc1d23: Mapk1 [iPTMnet]
2. A0A0G2JSI8 regulates transcription of Tbc1d23 [HTRIdb; PMID 20610535]